S-adenosyl-L-methionine biosynthesis in Neomesorhizobium albiziae

Class: Amino-acid biosynthesis. Proteins placed by automatic annotation (unreviewed entries).

Other members. Genes: SAMN04488498_102222 (A0A1I3WK64)
